Pectin degradation in Candidatus Vecturithrix granuli

Class: Glycan metabolism. Proteins placed by automatic annotation (unreviewed entries).

Sub-pathway: 2-dehydro-3-deoxy-D-gluconate from pectin
Step 4 of 5: 5-dehydro-4-deoxy-D-glucuronate isomerase (EC 5.3.1.17). Genes: kduI (U27_00505, A0A081C7Q3)
  5-dehydro-4-deoxy-D-glucuronate = 3-deoxy-D-glycero-2,5-hexodiulosonate [RHEA:23896]
